One subsystem of KBase model GCF_000517445.1, a genome-scale metabolic model of Thermococcus paralvinellae: 11 reactions and 6 genes.
The model file names no subsystems; reactions are grouped by the subsystem or pathway that their identifiers have in BiGG, VMH, KEGG or MetaCyc, so a group may be only a fragment of its pathway.

1. L-Tyrosine:2-oxoglutarate aminotransferase, EC 2.6.1.1, 2.6.1.5, 2.6.1.57
   2-Oxoglutarate + L-Tyrosine <-> L-Glutamate + p-hydroxyphenylpyruvate  (cytosol)
   Genes: (TES1_RS06880 and TES1_RS06195 and TES1_RS04335) or (TES1_RS02540 and TES1_RS04335) or (TES1_RS04875 and hisC [TES1_RS02650])
   KEGG R00734

2. S-adenosyl-L-methionine:3-(all-trans-octaprenyl)benzene-1,2-diol 2-O-methyltransferase, EC 2.1.1.222
   S-Adenosyl-L-methionine + 2-Octaprenyl-6-hydroxyphenol -> S-Adenosyl-homocysteine + H+ + 2-Octaprenyl-6-methoxyphenol  (cytosol)
   KEGG R04988

3. Chorismate hydroxymutase, EC 5.4.4.2, 5.4.99.6
   Chorismate -> Isochorismate  (cytosol)
   KEGG R01717

4. (1R,6R)-6-hydroxy-2-succinylcyclohexa-2,4-diene-1-carboxylate hydrolyase (2-succinylbenzoate-forming), EC 4.2.1.113
   SHCHC -> H2O + Succinylbenzoate  (cytosol)
   KEGG R04031

5. O-Succinylbenzoate:CoA ligase (AMP-forming), EC 6.2.1.26
   ATP + CoA + Succinylbenzoate -> PPi + AMP + H+ + Succinylbenzoyl-CoA  (cytosol)
   KEGG R04030

6. O-Succinylbenzoyl-CoA 1,4-dihydroxy-2-naphthoate-lyase, EC 4.1.3.36
   Succinylbenzoyl-CoA -> CoA + 1-4-Dihydroxy-2-naphthoate  (cytosol)
   KEGG R04150

7. rxn03397_c0, EC 2.1.1.201
   S-Adenosyl-L-methionine + 2-Octaprenyl-6-methoxy-1,4-benzoquinone -> S-Adenosyl-homocysteine + H+ + 2-Octaprenyl-3-methyl-6-methoxy-1,4-benzoquinone  (cytosol)
   KEGG R04990

8. 2-Octaprenyl-3-methyl-6-methoxy-1,4-benzoquinone ,NADPH2:oxygen oxidoreductase, EC 1.14.13.-
   NADPH + O2 + H+ + 2-Octaprenyl-3-methyl-6-methoxy-1,4-benzoquinone -> H2O + NADP + 2-Octaprenyl-3-methyl-5-hydroxy-6-methoxy-1,4-benzoquinone  (cytosol)
   KEGG R06146

9. 3-demethylubiquinone-9 3-o-methyltransferase, EC 2.1.1.64
   S-Adenosyl-L-methionine + 2-Octaprenyl-3-methyl-5-hydroxy-6-methoxy-1,4-benzoquinone -> S-Adenosyl-homocysteine + H+ + Ubiquinone-8  (cytosol)
   KEGG R05614

10. all-trans-octaprenyl-diphosphate:4-hydroxybenzoate 3-octaprenyltransferase, EC 2.5.1.-, 2.5.1.39
   4-Hydroxybenzoate + Farnesylfarnesylgeraniol -> PPi + H+ + 3-Octaprenyl-4-hydroxybenzoate  (cytosol)
   KEGG R05615

11. 3-octaprenyl-4-hydroxybenzoate carboxy-lyase, EC 4.1.1.-
   H+ + 3-Octaprenyl-4-hydroxybenzoate -> CO2 + 2-Octaprenylphenol  (cytosol)
   KEGG R04986

Subsystem: Ubiquinone and other terpenoid-quinone biosynthesis